MapMan bin: Lipid metabolism > lipid trafficking > fatty acid export protein (FAX)
Species: Petunia axillaris
Database: MapMan bin assignment (PLAZA 5.0)
Identifier: 5.8.3
Parent bin: Lipid metabolism > lipid trafficking

Genes assigned to this bin (5):
Peaxi162Scf00002g00359, Peaxi162Scf00130g00932, Peaxi162Scf00387g00025, Peaxi162Scf00732g00258, Peaxi162Scf00964g00141
